One subsystem of AGORA2 Turicibacter sp HGF1, a genome-scale metabolic model of Turicibacter sp HGF1, version 2.01: 4 reactions and 4 genes.

- Adenine + 5-Phospho-alpha-D-ribose 1-diphosphate → AMP + Diphosphate in the cytosol. Adenine Phosphoribosyltransferase (EC 2.4.2.7, 2.4.2.8), encoded by HMPREF9402_RS06990. Rhea 16612; KEGG R00190; MetaNetX MNXR95482.
- Guanine + 5-Phospho-alpha-D-ribose 1-diphosphate → GMP + Diphosphate in the cytosol. Guanine Phosphoribosyltransferase (EC 2.4.2.22, 2.4.2.7, 2.4.2.8), encoded by HMPREF9402_RS06300. Rhea 25427; KEGG R01229; MetaNetX MNXR100409.
- Hypoxanthine + 5-Phospho-alpha-D-ribose 1-diphosphate → IMP + Diphosphate in the cytosol. Hypoxanthine Phosphoribosyltransferase (Hypoxanthine) (EC 2.4.2.8), encoded by HMPREF9402_RS06300. Rhea 17976; KEGG R01132; MetaNetX MNXR100752.
- 5-Phospho-alpha-D-ribose 1-diphosphate + uracil → Diphosphate + UMP in the cytosol. uracil phosphoribosyltransferase (EC 2.4.2.9), encoded by (HMPREF9402_RS00290 or HMPREF9402_RS09995) and HMPREF9402_RS09995. KEGG R00966; MetaNetX MNXR105142.

Genes: HMPREF9402_RS06990, HMPREF9402_RS06300, HMPREF9402_RS00290, HMPREF9402_RS09995

Subsystem: Nucleotide salvage pathway